One subsystem of Gut microbiome atlas model msp_1484, a genome-scale metabolic model of unclassified Clostridiales 6 (metagenomic species pangenome msp_1484): 11 reactions.
The model file names no subsystems; reactions are grouped by the subsystem or pathway that their identifiers have in BiGG, VMH, KEGG or MetaCyc, so a group may be only a fragment of its pathway.

1. 2-Acetolactate pyruvate-lyase (carboxylating), EC 2.2.1.6, 4.1.3.18
   2 Pyruvate + H+ => CO2 + ALCTT  (cytosol)

2. 2,3-Dihydroxy-3-methylbutanoate hydro-lyase, EC 4.2.1.9
   2,3-Dihydroxy-isovalerate => H2O + 3-Methyl-2-oxobutanoate  (cytosol)

3. (R)-Pantoate:NADP+ 2-oxidoreductase, EC 1.1.1.169
   NADPH + H+ + 2-Dehydropantoate => NADP + Pantoate  (cytosol)

4. ATP:pantothenate 4'-phosphotransferase, EC 2.7.1.33, 2.7.1.34
   ATP + Pantetheine => ADP + Phosphopantetheine  (cytosol)

5. ATP:pantetheine-4'-phosphate adenylyltransferase, EC 2.7.7.3
   ATP + Phosphopantetheine <=> PPi + Dephospho-CoA  (cytosol)

6. ATP:dephospho-CoA 3'-phosphotransferase, EC 2.7.1.24
   ATP + Dephospho-CoA => ADP + CoA  (cytosol)

7. Dephospho-CoA nucleotidohydrolase, EC 3.6.1.9
   H2O + Dephospho-CoA => AMP + Phosphopantetheine  (cytosol)

8. ATP:pantothenate 4'-phosphotransferase, EC 2.7.1.33
   ATP + N-Pantothenoylcysteine <=> ADP + (R)-4'-Phosphopantothenoyl-L-cysteine  (cytosol)

9. N-[(R)-4'-Phosphopantothenoyl]-L-cysteine carboxy-lyase, EC 4.1.1.36
   H+ + (R)-4'-Phosphopantothenoyl-L-cysteine => CO2 + Phosphopantetheine  (cytosol)

10. ATP:pantothenate 4'-phosphotransferase, EC 2.7.1.33
   ATP + PAN => ADP + 4-phosphopantothenate  (cytosol)

11. phosphopantothenate-cysteine ligase, EC 6.3.2.5
   CTP + L-Cysteine + 4-phosphopantothenate => PPi + CMP + (R)-4'-Phosphopantothenoyl-L-cysteine  (cytosol)

Subsystem: Pantothenate and CoA biosynthesis